PEQU_06014 targets (part 1 of 2)
Phalaenopsis equestris, PlantRegMap

Genes with the motif in their promoter (3864):
PEQU_00002 PEQU_00004 PEQU_00012 PEQU_00023 PEQU_00025 PEQU_00032 PEQU_00033 PEQU_00041 PEQU_00061 PEQU_00063 PEQU_00102 PEQU_00105 PEQU_00118 PEQU_00148 PEQU_00151 PEQU_00152 PEQU_00166 PEQU_00172 PEQU_00189 PEQU_00192 PEQU_00203 PEQU_00208 PEQU_00212 PEQU_00218 PEQU_00221
PEQU_00230 PEQU_00233 PEQU_00243 PEQU_00244 PEQU_00262 PEQU_00270 PEQU_00285 PEQU_00289 PEQU_00301 PEQU_00302 PEQU_00304 PEQU_00329 PEQU_00331 PEQU_00346 PEQU_00373 PEQU_00375 PEQU_00398 PEQU_00406 PEQU_00407 PEQU_00444 PEQU_00449 PEQU_00462 PEQU_00467 PEQU_00493 PEQU_00498
PEQU_00502 PEQU_00504 PEQU_00514 PEQU_00517 PEQU_00526 PEQU_00539 PEQU_00540 PEQU_00543 PEQU_00545 PEQU_00548 PEQU_00556 PEQU_00564 PEQU_00574 PEQU_00578 PEQU_00587 PEQU_00597 PEQU_00605 PEQU_00656 PEQU_00684 PEQU_00690 PEQU_00735 PEQU_00736 PEQU_00747 PEQU_00753 PEQU_00767
PEQU_00783 PEQU_00791 PEQU_00801 PEQU_00807 PEQU_00819 PEQU_00822 PEQU_00834 PEQU_00835 PEQU_00836 PEQU_00845 PEQU_00851 PEQU_00863 PEQU_00869 PEQU_00875 PEQU_00877 PEQU_00884 PEQU_00889 PEQU_00890 PEQU_00892 PEQU_00908 PEQU_00919 PEQU_00923 PEQU_00961 PEQU_00965 PEQU_00971
PEQU_00982 PEQU_00988 PEQU_01011 PEQU_01013 PEQU_01014 PEQU_01043 PEQU_01049 PEQU_01055 PEQU_01061 PEQU_01070 PEQU_01071 PEQU_01072 PEQU_01102 PEQU_01178 PEQU_01196 PEQU_01197 PEQU_01202 PEQU_01204 PEQU_01209 PEQU_01212 PEQU_01214 PEQU_01232 PEQU_01235 PEQU_01238 PEQU_01240
PEQU_01259 PEQU_01262 PEQU_01268 PEQU_01270 PEQU_01293 PEQU_01319 PEQU_01323 PEQU_01335 PEQU_01361 PEQU_01373 PEQU_01379 PEQU_01393 PEQU_01397 PEQU_01410 PEQU_01418 PEQU_01441 PEQU_01445 PEQU_01447 PEQU_01448 PEQU_01449 PEQU_01450 PEQU_01459 PEQU_01461 PEQU_01462 PEQU_01467
PEQU_01469 PEQU_01496 PEQU_01497 PEQU_01507 PEQU_01514 PEQU_01522 PEQU_01527 PEQU_01528 PEQU_01537 PEQU_01540 PEQU_01552 PEQU_01553 PEQU_01559 PEQU_01578 PEQU_01582 PEQU_01583 PEQU_01586 PEQU_01591 PEQU_01607 PEQU_01625 PEQU_01652 PEQU_01656 PEQU_01657 PEQU_01663 PEQU_01674
PEQU_01676 PEQU_01680 PEQU_01703 PEQU_01724 PEQU_01756 PEQU_01764 PEQU_01773 PEQU_01780 PEQU_01797 PEQU_01806 PEQU_01826 PEQU_01831 PEQU_01837 PEQU_01838 PEQU_01841 PEQU_01845 PEQU_01853 PEQU_01874 PEQU_01877 PEQU_01879 PEQU_01895 PEQU_01913 PEQU_01925 PEQU_01935 PEQU_01941
PEQU_01948 PEQU_01950 PEQU_01959 PEQU_01992 PEQU_01993 PEQU_02021 PEQU_02025 PEQU_02033 PEQU_02045 PEQU_02061 PEQU_02072 PEQU_02094 PEQU_02099 PEQU_02101 PEQU_02104 PEQU_02105 PEQU_02123 PEQU_02132 PEQU_02135 PEQU_02138 PEQU_02151 PEQU_02178 PEQU_02213 PEQU_02221 PEQU_02222
PEQU_02224 PEQU_02244 PEQU_02255 PEQU_02260 PEQU_02261 PEQU_02267 PEQU_02282 PEQU_02290 PEQU_02292 PEQU_02298 PEQU_02305 PEQU_02314 PEQU_02341 PEQU_02345 PEQU_02349 PEQU_02414 PEQU_02419 PEQU_02427 PEQU_02428 PEQU_02431 PEQU_02435 PEQU_02442 PEQU_02449 PEQU_02450 PEQU_02459
PEQU_02461 PEQU_02467 PEQU_02502 PEQU_02509 PEQU_02519 PEQU_02531 PEQU_02532 PEQU_02538 PEQU_02540 PEQU_02549 PEQU_02560 PEQU_02563 PEQU_02603 PEQU_02614 PEQU_02616 PEQU_02617 PEQU_02618 PEQU_02619 PEQU_02641 PEQU_02644 PEQU_02658 PEQU_02714 PEQU_02729 PEQU_02735 PEQU_02746
PEQU_02766 PEQU_02768 PEQU_02770 PEQU_02771 PEQU_02787 PEQU_02796 PEQU_02798 PEQU_02805 PEQU_02811 PEQU_02815 PEQU_02820 PEQU_02822 PEQU_02831 PEQU_02836 PEQU_02840 PEQU_02841 PEQU_02865 PEQU_02873 PEQU_02880 PEQU_02883 PEQU_02884 PEQU_02887 PEQU_02900 PEQU_02901 PEQU_02909
PEQU_02912 PEQU_02927 PEQU_02930 PEQU_02942 PEQU_02985 PEQU_02989 PEQU_02993 PEQU_02994 PEQU_03008 PEQU_03081 PEQU_03082 PEQU_03083 PEQU_03095 PEQU_03096 PEQU_03097 PEQU_03106 PEQU_03107 PEQU_03109 PEQU_03110 PEQU_03131 PEQU_03142 PEQU_03144 PEQU_03153 PEQU_03158 PEQU_03161
PEQU_03163 PEQU_03164 PEQU_03171 PEQU_03173 PEQU_03184 PEQU_03186 PEQU_03190 PEQU_03206 PEQU_03212 PEQU_03214 PEQU_03221 PEQU_03227 PEQU_03228 PEQU_03229 PEQU_03230 PEQU_03234 PEQU_03235 PEQU_03249 PEQU_03297 PEQU_03298 PEQU_03310 PEQU_03314 PEQU_03317 PEQU_03318 PEQU_03325
PEQU_03328 PEQU_03330 PEQU_03344 PEQU_03346 PEQU_03358 PEQU_03359 PEQU_03386 PEQU_03390 PEQU_03395 PEQU_03396 PEQU_03400 PEQU_03402 PEQU_03413 PEQU_03421 PEQU_03430 PEQU_03441 PEQU_03470 PEQU_03489 PEQU_03490 PEQU_03494 PEQU_03495 PEQU_03500 PEQU_03501 PEQU_03507 PEQU_03513
PEQU_03529 PEQU_03533 PEQU_03534 PEQU_03537 PEQU_03538 PEQU_03546 PEQU_03550 PEQU_03556 PEQU_03557 PEQU_03559 PEQU_03560 PEQU_03596 PEQU_03602 PEQU_03606 PEQU_03612 PEQU_03615 PEQU_03640 PEQU_03641 PEQU_03644 PEQU_03652 PEQU_03660 PEQU_03661 PEQU_03662 PEQU_03677 PEQU_03697
PEQU_03709 PEQU_03719 PEQU_03721 PEQU_03749 PEQU_03766 PEQU_03767 PEQU_03777 PEQU_03778 PEQU_03783 PEQU_03788 PEQU_03790 PEQU_03792 PEQU_03793 PEQU_03796 PEQU_03801 PEQU_03814 PEQU_03818 PEQU_03821 PEQU_03822 PEQU_03853 PEQU_03857 PEQU_03869 PEQU_03871 PEQU_03882 PEQU_03888
PEQU_03905 PEQU_03918 PEQU_03933 PEQU_03943 PEQU_03946 PEQU_03964 PEQU_03976 PEQU_03980 PEQU_03983 PEQU_04015 PEQU_04025 PEQU_04049 PEQU_04050 PEQU_04054 PEQU_04063 PEQU_04071 PEQU_04121 PEQU_04125 PEQU_04139 PEQU_04141 PEQU_04145 PEQU_04160 PEQU_04162 PEQU_04163 PEQU_04164
PEQU_04165 PEQU_04181 PEQU_04202 PEQU_04203 PEQU_04204 PEQU_04219 PEQU_04223 PEQU_04242 PEQU_04261 PEQU_04281 PEQU_04296 PEQU_04307 PEQU_04326 PEQU_04339 PEQU_04342 PEQU_04344 PEQU_04346 PEQU_04349 PEQU_04355 PEQU_04369 PEQU_04370 PEQU_04374 PEQU_04375 PEQU_04382 PEQU_04384
PEQU_04395 PEQU_04396 PEQU_04397 PEQU_04408 PEQU_04414 PEQU_04417 PEQU_04420 PEQU_04423 PEQU_04446 PEQU_04449 PEQU_04467 PEQU_04479 PEQU_04481 PEQU_04484 PEQU_04485 PEQU_04486 PEQU_04500 PEQU_04506 PEQU_04507 PEQU_04510 PEQU_04515 PEQU_04540 PEQU_04546 PEQU_04547 PEQU_04550
PEQU_04553 PEQU_04554 PEQU_04582 PEQU_04584 PEQU_04587 PEQU_04592 PEQU_04597 PEQU_04599 PEQU_04611 PEQU_04631 PEQU_04644 PEQU_04652 PEQU_04653 PEQU_04657 PEQU_04672 PEQU_04679 PEQU_04683 PEQU_04687 PEQU_04690 PEQU_04713 PEQU_04724 PEQU_04732 PEQU_04737 PEQU_04753 PEQU_04763
PEQU_04768 PEQU_04776 PEQU_04779 PEQU_04785 PEQU_04796 PEQU_04798 PEQU_04804 PEQU_04805 PEQU_04809 PEQU_04848 PEQU_04850 PEQU_04858 PEQU_04863 PEQU_04865 PEQU_04870 PEQU_04886 PEQU_04899 PEQU_04904 PEQU_04915 PEQU_04923 PEQU_04938 PEQU_04954 PEQU_04956 PEQU_04957 PEQU_04990
PEQU_04991 PEQU_05006 PEQU_05012 PEQU_05018 PEQU_05038 PEQU_05043 PEQU_05062 PEQU_05069 PEQU_05074 PEQU_05086 PEQU_05098 PEQU_05117 PEQU_05131 PEQU_05132 PEQU_05143 PEQU_05155 PEQU_05161 PEQU_05162 PEQU_05177 PEQU_05180 PEQU_05181 PEQU_05185 PEQU_05186 PEQU_05216 PEQU_05222
PEQU_05225 PEQU_05226 PEQU_05227 PEQU_05272 PEQU_05274 PEQU_05275 PEQU_05295 PEQU_05325 PEQU_05330 PEQU_05336 PEQU_05337 PEQU_05351 PEQU_05353 PEQU_05354 PEQU_05356 PEQU_05358 PEQU_05361 PEQU_05371 PEQU_05390 PEQU_05398 PEQU_05407 PEQU_05408 PEQU_05415 PEQU_05421 PEQU_05432
PEQU_05434 PEQU_05435 PEQU_05443 PEQU_05446 PEQU_05447 PEQU_05462 PEQU_05483 PEQU_05490 PEQU_05493 PEQU_05499 PEQU_05520 PEQU_05522 PEQU_05523 PEQU_05532 PEQU_05551 PEQU_05552 PEQU_05564 PEQU_05565 PEQU_05571 PEQU_05584 PEQU_05585 PEQU_05586 PEQU_05587 PEQU_05591 PEQU_05602
PEQU_05605 PEQU_05614 PEQU_05639 PEQU_05642 PEQU_05647 PEQU_05660 PEQU_05661 PEQU_05662 PEQU_05675 PEQU_05681 PEQU_05685 PEQU_05686 PEQU_05688 PEQU_05717 PEQU_05747 PEQU_05768 PEQU_05785 PEQU_05788 PEQU_05794 PEQU_05796 PEQU_05798 PEQU_05802 PEQU_05814 PEQU_05835 PEQU_05836
PEQU_05840 PEQU_05844 PEQU_05846 PEQU_05852 PEQU_05853 PEQU_05868 PEQU_05870 PEQU_05876 PEQU_05877 PEQU_05885 PEQU_05891 PEQU_05896 PEQU_05938 PEQU_05953 PEQU_05961 PEQU_05967 PEQU_05990 PEQU_05992 PEQU_06010 PEQU_06011 PEQU_06013 PEQU_06014 PEQU_06032 PEQU_06033 PEQU_06035
PEQU_06054 PEQU_06067 PEQU_06068 PEQU_06081 PEQU_06086 PEQU_06090 PEQU_06101 PEQU_06120 PEQU_06124 PEQU_06125 PEQU_06141 PEQU_06169 PEQU_06188 PEQU_06189 PEQU_06193 PEQU_06198 PEQU_06205 PEQU_06206 PEQU_06223 PEQU_06227 PEQU_06239 PEQU_06246 PEQU_06259 PEQU_06263 PEQU_06266
PEQU_06271 PEQU_06275 PEQU_06280 PEQU_06289 PEQU_06290 PEQU_06291 PEQU_06300 PEQU_06307 PEQU_06326 PEQU_06330 PEQU_06339 PEQU_06342 PEQU_06361 PEQU_06364 PEQU_06391 PEQU_06394 PEQU_06404 PEQU_06408 PEQU_06426 PEQU_06429 PEQU_06454 PEQU_06456 PEQU_06457 PEQU_06474 PEQU_06475
PEQU_06478 PEQU_06479 PEQU_06486 PEQU_06489 PEQU_06512 PEQU_06531 PEQU_06570 PEQU_06571 PEQU_06576 PEQU_06578 PEQU_06600 PEQU_06602 PEQU_06607 PEQU_06617 PEQU_06621 PEQU_06624 PEQU_06644 PEQU_06680 PEQU_06683 PEQU_06686 PEQU_06701 PEQU_06710 PEQU_06716 PEQU_06735 PEQU_06736
PEQU_06741 PEQU_06753 PEQU_06769 PEQU_06779 PEQU_06801 PEQU_06802 PEQU_06803 PEQU_06807 PEQU_06811 PEQU_06812 PEQU_06813 PEQU_06828 PEQU_06831 PEQU_06837 PEQU_06858 PEQU_06859 PEQU_06876 PEQU_06885 PEQU_06887 PEQU_06892 PEQU_06905 PEQU_06920 PEQU_06921 PEQU_06929 PEQU_06939
PEQU_06940 PEQU_06941 PEQU_06970 PEQU_06991 PEQU_07013 PEQU_07014 PEQU_07020 PEQU_07028 PEQU_07029 PEQU_07030 PEQU_07040 PEQU_07046 PEQU_07048 PEQU_07064 PEQU_07085 PEQU_07086 PEQU_07091 PEQU_07098 PEQU_07099 PEQU_07108 PEQU_07109 PEQU_07110 PEQU_07116 PEQU_07117 PEQU_07137
PEQU_07165 PEQU_07190 PEQU_07193 PEQU_07202 PEQU_07203 PEQU_07204 PEQU_07205 PEQU_07207 PEQU_07220 PEQU_07221 PEQU_07255 PEQU_07261 PEQU_07271 PEQU_07277 PEQU_07278 PEQU_07280 PEQU_07288 PEQU_07293 PEQU_07299 PEQU_07316 PEQU_07318 PEQU_07324 PEQU_07327 PEQU_07332 PEQU_07335
PEQU_07337 PEQU_07347 PEQU_07355 PEQU_07366 PEQU_07374 PEQU_07385 PEQU_07393 PEQU_07396 PEQU_07399 PEQU_07420 PEQU_07424 PEQU_07428 PEQU_07438 PEQU_07440 PEQU_07444 PEQU_07446 PEQU_07449 PEQU_07453 PEQU_07458 PEQU_07459 PEQU_07460 PEQU_07464 PEQU_07471 PEQU_07474 PEQU_07483
PEQU_07486 PEQU_07490 PEQU_07491 PEQU_07498 PEQU_07508 PEQU_07510 PEQU_07516 PEQU_07525 PEQU_07526 PEQU_07529 PEQU_07532 PEQU_07554 PEQU_07555 PEQU_07556 PEQU_07562 PEQU_07566 PEQU_07587 PEQU_07596 PEQU_07608 PEQU_07611 PEQU_07616 PEQU_07618 PEQU_07622 PEQU_07628 PEQU_07640
PEQU_07642 PEQU_07653 PEQU_07654 PEQU_07655 PEQU_07664 PEQU_07675 PEQU_07680 PEQU_07689 PEQU_07695 PEQU_07697 PEQU_07701 PEQU_07703 PEQU_07711 PEQU_07717 PEQU_07725 PEQU_07729 PEQU_07734 PEQU_07744 PEQU_07755 PEQU_07757 PEQU_07763 PEQU_07765 PEQU_07771 PEQU_07776 PEQU_07781
PEQU_07785 PEQU_07787 PEQU_07788 PEQU_07791 PEQU_07798 PEQU_07800 PEQU_07802 PEQU_07805 PEQU_07819 PEQU_07822 PEQU_07825 PEQU_07835 PEQU_07858 PEQU_07862 PEQU_07879 PEQU_07880 PEQU_07881 PEQU_07889 PEQU_07900 PEQU_07904 PEQU_07909 PEQU_07914 PEQU_07919 PEQU_07920 PEQU_07923
PEQU_07939 PEQU_07941 PEQU_07943 PEQU_07958 PEQU_07968 PEQU_07972 PEQU_07976 PEQU_07980 PEQU_07981 PEQU_07988 PEQU_08013 PEQU_08018 PEQU_08026 PEQU_08039 PEQU_08051 PEQU_08059 PEQU_08060 PEQU_08084 PEQU_08092 PEQU_08093 PEQU_08101 PEQU_08121 PEQU_08125 PEQU_08126 PEQU_08128
PEQU_08130 PEQU_08132 PEQU_08147 PEQU_08148 PEQU_08168 PEQU_08171 PEQU_08172 PEQU_08174 PEQU_08176 PEQU_08182 PEQU_08185 PEQU_08194 PEQU_08223 PEQU_08239 PEQU_08245 PEQU_08260 PEQU_08263 PEQU_08276 PEQU_08288 PEQU_08297 PEQU_08300 PEQU_08304 PEQU_08305 PEQU_08311 PEQU_08314
PEQU_08332 PEQU_08354 PEQU_08365 PEQU_08367 PEQU_08395 PEQU_08397 PEQU_08405 PEQU_08413 PEQU_08417 PEQU_08419 PEQU_08420 PEQU_08445 PEQU_08451 PEQU_08453 PEQU_08459 PEQU_08464 PEQU_08469 PEQU_08474 PEQU_08479 PEQU_08491 PEQU_08503 PEQU_08506 PEQU_08512 PEQU_08532 PEQU_08547
PEQU_08556 PEQU_08559 PEQU_08574 PEQU_08578 PEQU_08586 PEQU_08587 PEQU_08593 PEQU_08600 PEQU_08613 PEQU_08617 PEQU_08621 PEQU_08625 PEQU_08626 PEQU_08657 PEQU_08670 PEQU_08677 PEQU_08680 PEQU_08685 PEQU_08690 PEQU_08702 PEQU_08703 PEQU_08708 PEQU_08716 PEQU_08723 PEQU_08724
PEQU_08729 PEQU_08730 PEQU_08746 PEQU_08749 PEQU_08750 PEQU_08753 PEQU_08754 PEQU_08762 PEQU_08767 PEQU_08775 PEQU_08788 PEQU_08796 PEQU_08832 PEQU_08834 PEQU_08845 PEQU_08848 PEQU_08853 PEQU_08856 PEQU_08857 PEQU_08861 PEQU_08863 PEQU_08874 PEQU_08875 PEQU_08890 PEQU_08893
PEQU_08900 PEQU_08958 PEQU_08970 PEQU_08988 PEQU_09006 PEQU_09008 PEQU_09013 PEQU_09021 PEQU_09023 PEQU_09044 PEQU_09046 PEQU_09050 PEQU_09064 PEQU_09069 PEQU_09085 PEQU_09104 PEQU_09108 PEQU_09111 PEQU_09127 PEQU_09139 PEQU_09140 PEQU_09146 PEQU_09157 PEQU_09164 PEQU_09172
PEQU_09174 PEQU_09182 PEQU_09187 PEQU_09196 PEQU_09209 PEQU_09213 PEQU_09217 PEQU_09222 PEQU_09248 PEQU_09273 PEQU_09276 PEQU_09279 PEQU_09284 PEQU_09290 PEQU_09295 PEQU_09303 PEQU_09321 PEQU_09324 PEQU_09325 PEQU_09354 PEQU_09359 PEQU_09361 PEQU_09362 PEQU_09376 PEQU_09377
PEQU_09404 PEQU_09412 PEQU_09420 PEQU_09440 PEQU_09447 PEQU_09451 PEQU_09454 PEQU_09502 PEQU_09505 PEQU_09508 PEQU_09517 PEQU_09518 PEQU_09544 PEQU_09547 PEQU_09558 PEQU_09559 PEQU_09564 PEQU_09565 PEQU_09566 PEQU_09584 PEQU_09597 PEQU_09598 PEQU_09599 PEQU_09600 PEQU_09606
PEQU_09615 PEQU_09619 PEQU_09621 PEQU_09626 PEQU_09627 PEQU_09629 PEQU_09636 PEQU_09637 PEQU_09642 PEQU_09643 PEQU_09644 PEQU_09645 PEQU_09661 PEQU_09668 PEQU_09671 PEQU_09680 PEQU_09694 PEQU_09695 PEQU_09696 PEQU_09701 PEQU_09731 PEQU_09732 PEQU_09741 PEQU_09745 PEQU_09746
PEQU_09749 PEQU_09750 PEQU_09765 PEQU_09790 PEQU_09791 PEQU_09803 PEQU_09805 PEQU_09814 PEQU_09825 PEQU_09871 PEQU_09880 PEQU_09881 PEQU_09896 PEQU_09897 PEQU_09901 PEQU_09902 PEQU_09903 PEQU_09908 PEQU_09926 PEQU_09927 PEQU_09928 PEQU_09933 PEQU_09935 PEQU_09942 PEQU_09959
PEQU_09960 PEQU_09963 PEQU_10010 PEQU_10031 PEQU_10053 PEQU_10060 PEQU_10063 PEQU_10070 PEQU_10092 PEQU_10095 PEQU_10097 PEQU_10109 PEQU_10128 PEQU_10136 PEQU_10139 PEQU_10150 PEQU_10154 PEQU_10156 PEQU_10157 PEQU_10158 PEQU_10162 PEQU_10173 PEQU_10179 PEQU_10197 PEQU_10200
PEQU_10205 PEQU_10207 PEQU_10210 PEQU_10212 PEQU_10222 PEQU_10237 PEQU_10250 PEQU_10251 PEQU_10252 PEQU_10260 PEQU_10275 PEQU_10279 PEQU_10286 PEQU_10305 PEQU_10336 PEQU_10346 PEQU_10347 PEQU_10364 PEQU_10370 PEQU_10389 PEQU_10394 PEQU_10401 PEQU_10423 PEQU_10427 PEQU_10428
PEQU_10439 PEQU_10446 PEQU_10450 PEQU_10468 PEQU_10477 PEQU_10500 PEQU_10503 PEQU_10511 PEQU_10528 PEQU_10529 PEQU_10530 PEQU_10531 PEQU_10533 PEQU_10535 PEQU_10536 PEQU_10538 PEQU_10539 PEQU_10544 PEQU_10553 PEQU_10557 PEQU_10573 PEQU_10574 PEQU_10579 PEQU_10584 PEQU_10589
PEQU_10602 PEQU_10611 PEQU_10627 PEQU_10630 PEQU_10632 PEQU_10641 PEQU_10646 PEQU_10684 PEQU_10699 PEQU_10710 PEQU_10716 PEQU_10725 PEQU_10732 PEQU_10745 PEQU_10752 PEQU_10753 PEQU_10760 PEQU_10766 PEQU_10770 PEQU_10781 PEQU_10802 PEQU_10805 PEQU_10826 PEQU_10855 PEQU_10856
PEQU_10857 PEQU_10858 PEQU_10859 PEQU_10868 PEQU_10875 PEQU_10904 PEQU_10907 PEQU_10911 PEQU_10916 PEQU_10918 PEQU_10936 PEQU_10941 PEQU_10964 PEQU_10969 PEQU_10978 PEQU_10983 PEQU_10987 PEQU_10989 PEQU_11036 PEQU_11039 PEQU_11045 PEQU_11070 PEQU_11086 PEQU_11089 PEQU_11095
PEQU_11113 PEQU_11126 PEQU_11130 PEQU_11136 PEQU_11140 PEQU_11153 PEQU_11164 PEQU_11167 PEQU_11168 PEQU_11198 PEQU_11207 PEQU_11214 PEQU_11244 PEQU_11254 PEQU_11277 PEQU_11278 PEQU_11281 PEQU_11291 PEQU_11293 PEQU_11301 PEQU_11302 PEQU_11303 PEQU_11330 PEQU_11340 PEQU_11341
PEQU_11342 PEQU_11344 PEQU_11373 PEQU_11388 PEQU_11415 PEQU_11437 PEQU_11440 PEQU_11443 PEQU_11445 PEQU_11446 PEQU_11448 PEQU_11449 PEQU_11457 PEQU_11469 PEQU_11477 PEQU_11486 PEQU_11493 PEQU_11510 PEQU_11527 PEQU_11529 PEQU_11530 PEQU_11532 PEQU_11549 PEQU_11550 PEQU_11551
PEQU_11575 PEQU_11578 PEQU_11582 PEQU_11593 PEQU_11599 PEQU_11600 PEQU_11602 PEQU_11603 PEQU_11611 PEQU_11612 PEQU_11624 PEQU_11635 PEQU_11648 PEQU_11651 PEQU_11690 PEQU_11692 PEQU_11693 PEQU_11697 PEQU_11705 PEQU_11713 PEQU_11716 PEQU_11717 PEQU_11723 PEQU_11733 PEQU_11736
PEQU_11738 PEQU_11741 PEQU_11744 PEQU_11753 PEQU_11760 PEQU_11764 PEQU_11766 PEQU_11767 PEQU_11768 PEQU_11769 PEQU_11786 PEQU_11794 PEQU_11815 PEQU_11819 PEQU_11824 PEQU_11847 PEQU_11863 PEQU_11868 PEQU_11889 PEQU_11892 PEQU_11893 PEQU_11898 PEQU_11903 PEQU_11911 PEQU_11926
PEQU_11927 PEQU_11929 PEQU_11953 PEQU_11960 PEQU_11961 PEQU_11984 PEQU_11996 PEQU_11999 PEQU_12007 PEQU_12010 PEQU_12037 PEQU_12055 PEQU_12057 PEQU_12065 PEQU_12067 PEQU_12072 PEQU_12080 PEQU_12090 PEQU_12092 PEQU_12096 PEQU_12103 PEQU_12109 PEQU_12139 PEQU_12145 PEQU_12153
PEQU_12154 PEQU_12155 PEQU_12156 PEQU_12158 PEQU_12160 PEQU_12161 PEQU_12163 PEQU_12168 PEQU_12204 PEQU_12218 PEQU_12223 PEQU_12226 PEQU_12228 PEQU_12244 PEQU_12249 PEQU_12266 PEQU_12275 PEQU_12288 PEQU_12300 PEQU_12301 PEQU_12313 PEQU_12317 PEQU_12332 PEQU_12338 PEQU_12341
PEQU_12369 PEQU_12384 PEQU_12390 PEQU_12391 PEQU_12419 PEQU_12462 PEQU_12464 PEQU_12465 PEQU_12472 PEQU_12482 PEQU_12485 PEQU_12486 PEQU_12488 PEQU_12493 PEQU_12512 PEQU_12517 PEQU_12518 PEQU_12527 PEQU_12528 PEQU_12532 PEQU_12538 PEQU_12573 PEQU_12581 PEQU_12582 PEQU_12588
PEQU_12592 PEQU_12601 PEQU_12602 PEQU_12616 PEQU_12622 PEQU_12623 PEQU_12624 PEQU_12632 PEQU_12656 PEQU_12663 PEQU_12670 PEQU_12674 PEQU_12690 PEQU_12704 PEQU_12715 PEQU_12717 PEQU_12736 PEQU_12758 PEQU_12768 PEQU_12770 PEQU_12786 PEQU_12792 PEQU_12813 PEQU_12841 PEQU_12845
PEQU_12885 PEQU_12911 PEQU_12928 PEQU_12950 PEQU_12953 PEQU_12962 PEQU_12968 PEQU_12972 PEQU_12973 PEQU_12982 PEQU_12991 PEQU_12997 PEQU_13008 PEQU_13009 PEQU_13012 PEQU_13015 PEQU_13017 PEQU_13019 PEQU_13021 PEQU_13023 PEQU_13026 PEQU_13027 PEQU_13029 PEQU_13034 PEQU_13044
PEQU_13051 PEQU_13057 PEQU_13058 PEQU_13073 PEQU_13083 PEQU_13087 PEQU_13088 PEQU_13090 PEQU_13091 PEQU_13101 PEQU_13113 PEQU_13116 PEQU_13124 PEQU_13133 PEQU_13141 PEQU_13175 PEQU_13208 PEQU_13213 PEQU_13275 PEQU_13301 PEQU_13310 PEQU_13314 PEQU_13315 PEQU_13325 PEQU_13327
PEQU_13329 PEQU_13340 PEQU_13357 PEQU_13365 PEQU_13367 PEQU_13377 PEQU_13382 PEQU_13390 PEQU_13399 PEQU_13404 PEQU_13412 PEQU_13416 PEQU_13418 PEQU_13454 PEQU_13457 PEQU_13459 PEQU_13480 PEQU_13502 PEQU_13508 PEQU_13512 PEQU_13520 PEQU_13530 PEQU_13540 PEQU_13545 PEQU_13549
PEQU_13566 PEQU_13580 PEQU_13588 PEQU_13592 PEQU_13612 PEQU_13623 PEQU_13626 PEQU_13649 PEQU_13659 PEQU_13668 PEQU_13674 PEQU_13675 PEQU_13681 PEQU_13683 PEQU_13688 PEQU_13689 PEQU_13690 PEQU_13703 PEQU_13704 PEQU_13706 PEQU_13709 PEQU_13710 PEQU_13723 PEQU_13727 PEQU_13734
PEQU_13735 PEQU_13751 PEQU_13752 PEQU_13761 PEQU_13763 PEQU_13770 PEQU_13773 PEQU_13776 PEQU_13790 PEQU_13793 PEQU_13796 PEQU_13800 PEQU_13801 PEQU_13806 PEQU_13808 PEQU_13818 PEQU_13821 PEQU_13823 PEQU_13836 PEQU_13838 PEQU_13849 PEQU_13850 PEQU_13860 PEQU_13866 PEQU_13873
PEQU_13881 PEQU_13883 PEQU_13888 PEQU_13891 PEQU_13902 PEQU_13906 PEQU_13914 PEQU_13915 PEQU_13935 PEQU_13939 PEQU_13944 PEQU_13947 PEQU_13950 PEQU_13980 PEQU_13994 PEQU_13995 PEQU_14004 PEQU_14021 PEQU_14029 PEQU_14042 PEQU_14047 PEQU_14050 PEQU_14054 PEQU_14060 PEQU_14061
PEQU_14063 PEQU_14072 PEQU_14077 PEQU_14082 PEQU_14101 PEQU_14109 PEQU_14111 PEQU_14133 PEQU_14134 PEQU_14155 PEQU_14156 PEQU_14162 PEQU_14164 PEQU_14167 PEQU_14177 PEQU_14187 PEQU_14200 PEQU_14202 PEQU_14203 PEQU_14218 PEQU_14222 PEQU_14229 PEQU_14245 PEQU_14254 PEQU_14256
PEQU_14317 PEQU_14318 PEQU_14322 PEQU_14327 PEQU_14328 PEQU_14336 PEQU_14337 PEQU_14347 PEQU_14348 PEQU_14370 PEQU_14372 PEQU_14384 PEQU_14386 PEQU_14388 PEQU_14409 PEQU_14412 PEQU_14415 PEQU_14425 PEQU_14433 PEQU_14443 PEQU_14446 PEQU_14454 PEQU_14455 PEQU_14456 PEQU_14461
PEQU_14462 PEQU_14471 PEQU_14479 PEQU_14480 PEQU_14484 PEQU_14488 PEQU_14500 PEQU_14502 PEQU_14510 PEQU_14514 PEQU_14520 PEQU_14521 PEQU_14526 PEQU_14534 PEQU_14536 PEQU_14537 PEQU_14548 PEQU_14550 PEQU_14554 PEQU_14566 PEQU_14569 PEQU_14571 PEQU_14578 PEQU_14595 PEQU_14601
PEQU_14608 PEQU_14615 PEQU_14616 PEQU_14617 PEQU_14636 PEQU_14637 PEQU_14639 PEQU_14656 PEQU_14669 PEQU_14677 PEQU_14703 PEQU_14712 PEQU_14723 PEQU_14729 PEQU_14734 PEQU_14737 PEQU_14738 PEQU_14746 PEQU_14747 PEQU_14793 PEQU_14794 PEQU_14795 PEQU_14801 PEQU_14812 PEQU_14814
PEQU_14817 PEQU_14856 PEQU_14858 PEQU_14864 PEQU_14875 PEQU_14879 PEQU_14883 PEQU_14884 PEQU_14885 PEQU_14896 PEQU_14908 PEQU_14915 PEQU_14916 PEQU_14918 PEQU_14935 PEQU_14936 PEQU_14937 PEQU_14938 PEQU_14941 PEQU_14956 PEQU_14958 PEQU_14964 PEQU_14974 PEQU_14986 PEQU_14989
PEQU_14991 PEQU_14998 PEQU_15006 PEQU_15010 PEQU_15027 PEQU_15060 PEQU_15062 PEQU_15083 PEQU_15104 PEQU_15112 PEQU_15123 PEQU_15143 PEQU_15146 PEQU_15155 PEQU_15157 PEQU_15158 PEQU_15162 PEQU_15166 PEQU_15167 PEQU_15215 PEQU_15247 PEQU_15248 PEQU_15281 PEQU_15282 PEQU_15294
PEQU_15304 PEQU_15308 PEQU_15318 PEQU_15323 PEQU_15335 PEQU_15336 PEQU_15339 PEQU_15340 PEQU_15342 PEQU_15357 PEQU_15362 PEQU_15371 PEQU_15377 PEQU_15378 PEQU_15379 PEQU_15393 PEQU_15397 PEQU_15398 PEQU_15409 PEQU_15417 PEQU_15420 PEQU_15422 PEQU_15426 PEQU_15431 PEQU_15440
PEQU_15446 PEQU_15448 PEQU_15451 PEQU_15474 PEQU_15476 PEQU_15479 PEQU_15481 PEQU_15510 PEQU_15518 PEQU_15527 PEQU_15528 PEQU_15534 PEQU_15535 PEQU_15551 PEQU_15561 PEQU_15566 PEQU_15567 PEQU_15572 PEQU_15598 PEQU_15624 PEQU_15635 PEQU_15646 PEQU_15668 PEQU_15675 PEQU_15677
PEQU_15678 PEQU_15687 PEQU_15691 PEQU_15705 PEQU_15706 PEQU_15707 PEQU_15709 PEQU_15711 PEQU_15714 PEQU_15727 PEQU_15732 PEQU_15737 PEQU_15746 PEQU_15747 PEQU_15748 PEQU_15749 PEQU_15753 PEQU_15758 PEQU_15760 PEQU_15773 PEQU_15774 PEQU_15775 PEQU_15792 PEQU_15799 PEQU_15804
PEQU_15824 PEQU_15829 PEQU_15838 PEQU_15839 PEQU_15844 PEQU_15858 PEQU_15875 PEQU_15894 PEQU_15907 PEQU_15912 PEQU_15916 PEQU_15918 PEQU_15930 PEQU_15934 PEQU_15936 PEQU_15947 PEQU_15948 PEQU_15949 PEQU_15955 PEQU_15959 PEQU_15977 PEQU_15988 PEQU_16001 PEQU_16012 PEQU_16016
PEQU_16028 PEQU_16036 PEQU_16037 PEQU_16054 PEQU_16074 PEQU_16089 PEQU_16092 PEQU_16098 PEQU_16118 PEQU_16129 PEQU_16142 PEQU_16163 PEQU_16167 PEQU_16169 PEQU_16173 PEQU_16177 PEQU_16180 PEQU_16190 PEQU_16201 PEQU_16202 PEQU_16203 PEQU_16204 PEQU_16216 PEQU_16228 PEQU_16229
PEQU_16234 PEQU_16256 PEQU_16260 PEQU_16261 PEQU_16263 PEQU_16286 PEQU_16288 PEQU_16293 PEQU_16297 PEQU_16302 PEQU_16303 PEQU_16309 PEQU_16311 PEQU_16314 PEQU_16317 PEQU_16319 PEQU_16327 PEQU_16333 PEQU_16335 PEQU_16336 PEQU_16337 PEQU_16350 PEQU_16377 PEQU_16380 PEQU_16399
